Lipid metabolism > sphingolipid biosynthesis > sphingoid long-chain base kinase
Zoysia japonica ssp. nagirizaki, MapMan bin assignment (PLAZA 5.0)

Identifier: 5.4.8
Parent bin: Lipid metabolism > sphingolipid biosynthesis

Genes assigned to this bin (2):
- Zjn_sc00056.1.g03680.1.sm.mkhc
- Zjn_sc00004.1.g05980.1.sm.mkhc
